Beta-alanine biosynthesis in Drosophila erecta

Class: Amino-acid biosynthesis. Proteins placed by automatic annotation (unreviewed entries).

Member: dihydropyrimidine dehydrogenase (NADP(+)) (EC 1.3.1.2). Genes: Dere\GG18994 (Dere_GG18994, B3NUF8)
  5,6-dihydrouracil + NADP(+) = uracil + NADPH + H(+) [RHEA:18093]
